475338 targets
Arabidopsis lyrata, PlantRegMap

Method: promoter motif matches that lie in conserved elements or pass the FunTFBS conservation filter

Targets with a functional binding site (FunTFBS) (14):
482372, 487481, 905653, 497166, 483683, 482183, 485867, 483324, 939814, 932206, 945268, 922451, 487196, 936415

Targets with a motif in a conserved element (89):
312599, 316069, 316462, 320567, 328786, 343930, 349529, 350449, 470177, 470596, 470597, 471399, 471628, 472218, 472418, 472972, 477182, 477184, 479215, 479639, 480993, 481065, 481152, 481204, 481213,
481422, 481877, 482373, 482594, 482818, 483092, 483224, 483386, 484136, 484195, 484718, 485023, 485604, 487009, 487451, 488361, 488471, 489440, 489818, 490436, 490872, 490969, 491676, 492274, 493067,
493732, 494013, 494196, 494579, 495242, 495312, 495319, 495409, 496965, 496967, 497154, 887794, 902531, 906756, 912598, 920522, 922573, 923310, 923649, 923651, 924047, 926066, 927007, 927190, 927270,
928508, 928725, 930113, 935009, 935582, 938326, 939607, 939900, 940170, 943542, 943606, 943679, 944141, 945520
